XMP biosynthesis via de novo pathway in Putridiphycobacter roseus

Class: Purine metabolism. Proteins placed by automatic annotation (unreviewed entries).

Sub-pathway: XMP from IMP
Step 1 of 1: IMP dehydrogenase (EC 1.1.1.205). Genes: guaB (DNU06_16660, A0A2W1NLW7)
  IMP + NAD(+) + H2O = XMP + NADH + H(+) [RHEA:11708]
